Calcium signaling pathway - Pimephales promelas (fathead minnow)
KEGG pathway pprm04020
Organism: Pimephales promelas (fathead minnow) (Eukaryotes > Animals > Fishes > Cypriniformes)
Projected from a reference pathway through KEGG orthologs, so not all of it need apply to this organism.
Class: Environmental Information Processing > Signal transduction

Interactions and regulation (reference wiring, genes placed by orthology):
Key: -> activation, -| inhibition, => induced expression, =| repressed expression, --- binding, -+- dissociation, ..> indirect effect, -/- lost interaction, ... state change.
slc8a2a group (slc8a2a, slc8a3, slc8a4b, slc8a1b, slc8a1a, slc8a2b, slc8a4a) is linked to Sodium cation and Calcium cation (relation type not given)
Calcium cation is linked to plcd4b group (plcd4b, plcd1a, plcd1b, plcd4a, plcd3a, plcd3b) and mcu (relation type not given)
plcd4b group is linked to itpr1b group (itpr1b, itpr1a, itpr2, itpr3) via D-myo-Inositol 1,4,5-trisphosphate
plcd4b group is linked to prkcaa group (prkcaa, prkcab, prkcba, prkcbb, prkcg) via Diacylglycerol
itpr1b group is linked to Calcium cation (relation type not given)
prkcaa group is linked to Calcium cation (relation type not given)
chrm1a group (chrm1a, chrm1b, chrm3a, chrm3b, chrm5a, chrm5b, adrb1, adrb2a, adrb2b, adrb3b, adrb3a, drd1a, drd1b, hrh2a, hrh2b, htr4, htr5aa, htr5ab, htr6, htr7a, htr7c, htr7b, htr7, adora2ab, adora2aa, adora2b, drd5a, drd7, drd6b, 120487381 [CHRM3], 120477877 [CHRM5], 120460623 [HTR4], 120460632 [HTR4], si:dkey-247m21.3, 120491053 [HTR5], 120488727 [HTR7], 120469091 [DRD5], 120481363 [DRD5]) -> gnas/gnal/gnal2
gnas/gnal/gnal2 -> adcy1b group (adcy1b, adcy1a, adcy2b, adcy2a, adcy3a, adcy7, adcy8, adcy9b, adcy9a, 120460244 [ADCY3], si:ch211-132f19.7, si:dkey-206f10.1)
adcy1b group is linked to prkacab group (prkacab, prkacbb, prkacba, 120491168 [PKA]) via 3',5'-Cyclic AMP
prkacab group -| pln2/pln1 (phosphorylation)
pln2/pln1 -| atp2a2a group (atp2a2a, atp2a3, atp2a1, atp2a2b, atp2a1l, si:dkey-28b4.8)
atp2a2a group is linked to Calcium cation (relation type not given)
atp2b1b group (atp2b1b, atp2b2, atp2b3b, atp2b3a, atp2b1a, atp2b4, 120460593 [ATP2B]) is linked to Calcium cation (relation type not given)
stim1a group (stim1a, stim1b, stim2b, stim2a) -> orai1a/orai1b/orai2
orai1a/orai1b/orai2 is linked to Calcium cation (relation type not given)
sln -| atp2a2a group
The complex of vdac1 group (vdac1, vdac2, vdac3, 120462038 [VDAC2], zgc:56235) + ppifb/ppifa + slc25a5 group (slc25a5, slc25a6, slc25a4, si:dkey-251i10.1) is linked to Calcium cation (relation type not given)
tnnc1b group (tnnc1b, tnnc1a, tnnc2.1, tnnc2.2) is linked to Calcium cation (relation type not given)
cacna1c group (cacna1c, cacna1da, cacna1db, cacna1fb, cacna1fa, cacna1sb, cacna1sa) is linked to Calcium cation (relation type not given)
cacna1c group -> ryr1a group (ryr1a, ryr1b, ryr2b, ryr2a, ryr3, 120477680 [RYR3])
ryr1a group is linked to Calcium cation (relation type not given)
cacna1ab group (cacna1ab, cacna1aa, cacna1ba, cacna1bb, cacna1ea) is linked to Calcium cation (relation type not given)
cacna1g group (cacna1g, cacna1ha, cacna1ib, cacna1ia) is linked to Calcium cation (relation type not given)
chrna11 group (chrna11, chrna7a, chrna8, grin1b, grin1a, grin2ab, grin2aa, grin2ba, grin2bb, grin2cb, grin2ca, grin2da, grin2db, grin3a, grin3bb, grin3ba, p2rx1, p2rx2, p2rx3a, p2rx3b, p2rx4b, p2rx4a, p2rx5, p2rx8, p2rx7, 120460396 [CHRNA7]) is linked to Calcium cation (relation type not given)
120469475 [HRC] --- trdn
120469475 [HRC] --- atp2a2a group
phkg1a group (phkg1a, phkg2, phkg1b, phka1a, phka2, phkb, 120477280 [PHKA_B]) --- calml4b group (calml4b, calm2a, calm2b, calm3a, calm1a, calml4a, calm1b, calm3b)
calml4b group -> mylka group (mylka, mylk2, mylk4a, mylk5, mylkb, mylk3, mylk4b, 120487735 [MYLK], 120488043 [MYLK]); pde1a/pde1ca; adcy1a group (adcy1b, adcy1a, adcy3a, adcy8, 120460244 [ADCY3], si:ch211-132f19.7, si:dkey-206f10.1)
calml4b group is linked to Calcium cation (relation type not given)
calml4b group --- nos1/nos2a/nos2b
ppp3cb group (ppp3cb, ppp3cca, ppp3ccb, ppp3ca, ppp3r1b, ppp3r1a, 120477651 [PPP3C]) --- calml4b group
ppp3cb group -> nfatc1 group (nfatc1, nfatc2a, nfatc2b, nfatc3b, nfatc3a, nfatc4); tfeb (dephosphorylation)
camk1a group (camk1a, camk1gb, camk1b, camk1db, camk1da, camk1ga, camk2b1, camk2a, camk2g1, camk2g2, camk2d2, camk2b2, camk2d1, camk4, si:ch73-60h1.1) --- calml4b group
egf group (egf, tgfa, pdgfab, pdgfbb, pdgfaa, pdgfba, pdgfd, pdgfc, fgf1a, fgf1b, fgf2, fgf24, fgf5, fgf8b, fgf10b, fgf18a, fgf20b, fgf6b, fgf8a, fgf20a, fgf17, fgf18b, fgf9, fgf7, fgf22, fgf10a, fgf3, fgf4, fgf16, fgf6a, fgf19, fgf21, fgf23, vegfaa, vegfab, ngfa, ngfb, hgfb, hgfa, mst1, gdnfa, gdnfb, 120481247 [FGF], 120492746 [FGF], 120495539 [FGF23]) -> egfra group (egfra, erbb2, erbb3b, erbb3a, erbb4a, erbb4b, pdgfra, pdgfrb, fgfr1b, fgfr2, fgfr3, fgfr4, kdrl, flt1, flt4, kdr, ntrk1, ntrk2b, ntrk2a, ntrk3a, ntrk3b, met, mst1rb, mst1ra, ret, 120488261 [EGFR], 120491684 [ERBB3], si:ch73-383l1.1, 120481189 [FGFR1])
egfra group -> plcg1/plcg2
plcg1/plcg2 is linked to itpr1b group via D-myo-Inositol 1,4,5-trisphosphate
plcg1/plcg2 is linked to prkcaa group via Diacylglycerol
f2r group (f2r, bdkrb2, bdkrb1, chrm1a, chrm1b, chrm2b, chrm2a, chrm3a, chrm3b, adra1aa, adra1ab, adra1bb, adra1ba, adra1d, hrh1, htr2cl1, htr2aa, htr2ab, htr2b, agtr1b, agtr1a, grpr, cckar, cckbrb, cxcr4b, cxcr4a, ednraa, ednrab, ednrbb, ednrba, ntsr1, tacr1a, tacr1b, tacr2, tacr3l, tacr3a, avpr1aa, avpr1ab, oxtrb, oxtra, lhcgr, ptger1b, ptger1c, ptger1a, ptger3, ptgfr, tbxa2r, ptafr, trhra, trhrb, trhr2, ltb4r2a, ltb4r2b, cysltr1, cysltr3, cysltr2b, cysltr2a, grm1b, grm1a, grm5b, grm5a, 120487240 [F2R], 120491512 [F2R], 120491513 [F2R], 120491718 [F2R], 120473218 [BDKRB2], 120473314 [BDKRB2], si:dkey-63b1.1, 120487381 [CHRM3], 120491409 [ADRA1D], 120473765 [NTSR1], 120463313 [TACR3], 120484220 [TRHR], 120484228 [TRHR], 120495194 [LTB4R2]) -> gnaq group (gnaq, gna11b, gna11a, gna14, gna14a, 120495409 [GNA15])
gnaq group -> plcb2 group (plcb2, plcb3, plcb1l, plcb1, plcb4a)
plcb2 group is linked to itpr1b group via D-myo-Inositol 1,4,5-trisphosphate
plcb2 group is linked to prkcaa group via Diacylglycerol
plce1 is linked to itpr1b group via D-myo-Inositol 1,4,5-trisphosphate
plce1 is linked to prkcaa group via Diacylglycerol
plce1 is linked to 3',5'-Cyclic AMP (relation type not given)
casq1b group (casq1b, casq1a, casq2, 120473606 [CASQ2]) --- the complex of trdn + unm_hu7910 + ryr1a group
ptk2bb/ptk2ba is linked to Calcium cation (relation type not given)
120495013 [CD38] is linked to ryr1a group via Cyclic ADP-ribose
120495013 [CD38] is linked to ATP and NADH (relation type not given)
120495013 [CD38] is linked to tpcn1/tpcn2 via Nicotinic acid adenine dinucleotide phosphate
tpcn1/tpcn2 is linked to Calcium cation (relation type not given)
sphk1/sphk2 is linked to Sphingosine 1-phosphate (relation type not given)
1-Phosphatidyl-1D-myo-inositol 3,5-bisphosphate is linked to tpcn1/tpcn2 and mcoln1b group (mcoln1b, mcoln1a, mcoln3b, mcoln3a, 120477293 [MCOLN3]) (relation type not given)
mcoln1b group is linked to Calcium cation (relation type not given)
itpka group (itpka, itpkcb, itpkca, itpkb) is linked to Calcium cation (relation type not given)

Genes:
unm_hu7910 (120480166): aspartate beta-hydroxylase [K00476; EC 1.14.11.16]
phkg1a (120464696): phosphorylase kinase, gamma 1a (muscle) [K00871; EC 2.7.11.19]
phkg2 (120474564): phosphorylase b kinase gamma catalytic chain, liver/testis isoform [K00871; EC 2.7.11.19]
phkg1b (120494635): phosphorylase kinase, gamma 1b (muscle) [K00871; EC 2.7.11.19]
mylka (120459737): myosin-light-chain kinase [K00907; EC 2.7.11.18]
mylk2 (120462888): myosin-light-chain kinase [K00907; EC 2.7.11.18]
120487735: myosin-light-chain kinase [K00907; EC 2.7.11.18]
mylk4a (120487736): myosin-light-chain kinase [K00907; EC 2.7.11.18]
120488043: myosin-light-chain kinase [K00907; EC 2.7.11.18]
mylk5 (120489224): myosin-light-chain kinase [K00907; EC 2.7.11.18]
mylkb (120491329): myosin-light-chain kinase [K00907; EC 2.7.11.18]
mylk3 (120493275): myosin-light-chain kinase [K00907; EC 2.7.11.18]
mylk4b (120493339): myosin-light-chain kinase [K00907; EC 2.7.11.18]
itpka (120477145): inositol-trisphosphate 3-kinase A [K00911; EC 2.7.1.127]
itpkcb (120487621): inositol-trisphosphate 3-kinase Cb [K00911; EC 2.7.1.127]
itpkca (120490667): inositol-trisphosphate 3-kinase C [K00911; EC 2.7.1.127]
itpkb (120494076): inositol-trisphosphate 3-kinase B [K00911; EC 2.7.1.127]
plcg1 (120491887): 1-phosphatidylinositol 4,5-bisphosphate phosphodiesterase gamma-1-like [K01116; EC 3.1.4.11]
120495013: ADP-ribosyl cyclase 1 [K01242; EC 3.2.2.6, 2.4.99.20]
calml4b (120460444): calmodulin-like protein 4 [K02183]
calm2a (120463987): calmodulin 2a (phosphorylase kinase, delta) [K02183]
calm2b (120471543): calmodulin 2b, (phosphorylase kinase, delta) [K02183]
calm3a (120478747): calmodulin 3a (phosphorylase kinase, delta) isoform X1 [K02183]
calm1a (120488069): calmodulin-1a [K02183]
calml4a (120490963): calmodulin-like protein 4a [K02183]
calm1b (120493842): calmodulin-1b [K02183]
calm3b (120494610): calmodulin 3b (phosphorylase kinase, delta) [K02183]
ngfa (120485513): neurotrophin-7 [K02582]
ngfb (120493890): nerve growth factor isoform X1 [K02582]
prkcaa (120466805): protein kinase C alpha type [K02677; EC 2.7.11.13]
prkcab (120481535): protein kinase C alpha type [K02677; EC 2.7.11.13]
ntrk1 (120488019): neurotrophic tyrosine kinase receptor type 1 [K03176; EC 2.7.10.1]
f2r (120461793): proteinase-activated receptor 1 [K03914]
120487240: proteinase-activated receptor 1-like isoform X1 [K03914]
120491512: proteinase-activated receptor 1-like [K03914]
120491513: proteinase-activated receptor 1-like [K03914]
120491718: proteinase-activated receptor 1-like isoform X1 [K03914]
120473218: B2 bradykinin receptor-like [K03916]
bdkrb2 (120473227): B2 bradykinin receptor-like [K03916]
bdkrb1 (120473228): B1 bradykinin receptor-like [K03916]
120473314: B1 bradykinin receptor-like [K03916]
si:dkey-63b1.1 (120493449): B2 bradykinin receptor [K03916]
chrm1a (120460911): muscarinic acetylcholine receptor M1 [K04129]
chrm1b (120461745): muscarinic acetylcholine receptor M1 [K04129]
chrm2b (120469084): muscarinic acetylcholine receptor M2 [K04130]
chrm2a (120471031): muscarinic acetylcholine receptor M2a [K04130]
chrm3a (120478700): muscarinic acetylcholine receptor M1 [K04131]
chrm3b (120487117): muscarinic acetylcholine receptor M3 [K04131]
120487381: muscarinic acetylcholine receptor M3-like [K04131]
120477877: muscarinic acetylcholine receptor M5-like [K04133]
chrm5a (120477946): muscarinic acetylcholine receptor M5-like [K04133]
chrm5b (120493546): muscarinic acetylcholine receptor M5b [K04133]
adra1aa (120481318): adrenoceptor alpha 1Aa [K04135]
adra1ab (120482424): alpha-1A adrenergic receptor [K04135]
adra1bb (120460826): adrenoceptor alpha 1Bb [K04136]
adra1ba (120494458): alpha-1A adrenergic receptor [K04136]
adra1d (120491406): alpha-1D adrenergic receptor-like [K04137]
120491409: alpha-1D adrenergic receptor-like [K04137]
adrb1 (120474591): beta-1 adrenergic receptor [K04141]
adrb2a (120474358): adrenoceptor beta 2, surface a [K04142]
adrb2b (120481931): adrenoceptor beta 2, surface b [K04142]
adrb3b (120474238): adrenoceptor beta 3b [K04143]
adrb3a (120486173): adrenoceptor beta 3a [K04143]
drd1a (120460680): D(1) dopamine receptor [K04144]
drd1b (120481050): dopamine receptor D1b [K04144]
hrh1 (120460718): histamine H1 receptor [K04149]
hrh2a (120465251): histamine receptor H2a [K04150]
hrh2b (120482343): histamine receptor H2b [K04150]
htr2cl1 (120462610): 5-hydroxytryptamine (serotonin) receptor 2C, G protein-coupled-like 1 [K04157]
htr2aa (120467237): 5-hydroxytryptamine receptor 2A [K04157]
htr2ab (120491325): 5-hydroxytryptamine receptor 2A [K04157]
htr2b (120491881): 5-hydroxytryptamine receptor 2B [K04157]
120460623: 5-hydroxytryptamine receptor 4-like [K04160]
120460632: 5-hydroxytryptamine receptor 4-like [K04160]
htr4 (120464856): 5-hydroxytryptamine receptor 4 isoform X1 [K04160]
si:dkey-247m21.3 (120490842): 5-hydroxytryptamine receptor 4 isoform X1 [K04160]
htr5aa (120483053): 5-hydroxytryptamine (serotonin) receptor 5A, genome duplicate a isoform X1 [K04161]
htr5ab (120491052): 5-hydroxytryptamine (serotonin) receptor 5A, genome duplicate b [K04161]
120491053: 5-hydroxytryptamine receptor 5A-like [K04161]
htr6 (120462926): 5-hydroxytryptamine receptor 6 [K04162]
htr7a (120468308): 5-hydroxytryptamine receptor 7 [K04163]
htr7c (120469886): 5-hydroxytryptamine receptor 7 [K04163]
htr7b (120481918): 5-hydroxytryptamine receptor 7 [K04163]
120488727: 5-hydroxytryptamine receptor 7-like [K04163]
htr7 (120488807): 5-hydroxytryptamine receptor 7-like [K04163]
agtr1b (120476012): type-1 angiotensin II receptor A [K04166]
agtr1a (120481880): type-1B angiotensin II receptor [K04166]
grpr (120480766): gastrin-releasing peptide receptor [K04169]
cxcr4b (120467152): C-X-C chemokine receptor type 4b [K04189]
cxcr4a (120491643): C-X-C chemokine receptor type 4a [K04189]
cckar (120477568): cholecystokinin receptor type A [K04194]
cckbrb (120487281): cholecystokinin receptor [K04194]
ednraa (120477346): endothelin receptor type Aa [K04197]
ednrab (120484078): endothelin receptor type Ab [K04197]
ednrbb (120479162): endothelin receptor type B [K04198]
ednrba (120495269): endothelin receptor Ba [K04198]
ntsr1 (120463123): neurotensin receptor type 1 [K04211]
120473765: neurotensin receptor type 1-like isoform X1 [K04211]
tacr1a (120469470): tachykinin receptor 1a isoform X1 [K04222]
tacr1b (120482553): tachykinin receptor 1b isoform X1 [K04222]
tacr2 (120479370): substance-K receptor [K04223]
120463313: neuromedin-K receptor [K04224]
tacr3l (120489132): tachykinin receptor 3-like [K04224]
tacr3a (120491482): tachykinin receptor 3a [K04224]
avpr1aa (120460170): arginine vasopressin receptor 1Aa [K04226]
avpr1ab (120476613): arginine vasopressin receptor 1Ab [K04226]
oxtrb (120459744): oxytocin receptor like [K04229]
oxtra (120491671): oxytocin receptor [K04229]
lhcgr (120479354): lutropin-choriogonadotropic hormone receptor [K04248]
ptger1b (120473100): prostaglandin E receptor 1b (subtype EP1) [K04258]
ptger1c (120473175): prostaglandin E receptor 1c (subtype EP1) [K04258]
ptger1a (120473793): prostaglandin E receptor 1a (subtype EP1) [K04258]
ptger3 (120460125): prostaglandin E2 receptor EP3 subtype [K04260]
ptgfr (120467168): prostaglandin F2-alpha receptor isoform X1 [K04262]
tbxa2r (120486842): thromboxane A2 receptor isoform X1 [K04264]
adora2ab (120477324): adenosine A2a receptor b [K04266]
adora2aa (120484568): adenosine A2a receptor a [K04266]
adora2b (120472139): adenosine receptor A2b-like [K04267]
ptafr (120485129): platelet-activating factor receptor [K04279]
trhra (120462125): thyrotropin-releasing hormone receptor [K04282]
trhrb (120483390): thyrotropin-releasing hormone receptor b [K04282]
120484220: thyrotropin-releasing hormone receptor-like [K04282]
120484228: thyrotropin-releasing hormone receptor [K04282]
trhr2 (120493292): thyrotropin releasing hormone receptor 2 isoform X1 [K04282]
ltb4r2a (120461219): leukotriene B4 receptor 2a [K04297]
ltb4r2b (120465154): leukotriene B4 receptor 2b isoform X1 [K04297]
120495194: leukotriene B4 receptor 1 [K04297]
cysltr1 (120475972): cysteinyl leukotriene receptor 1 [K04322]
cysltr3 (120493386): cysteinyl leukotriene receptor 2 isoform X1 [K04322]
cysltr2b (120470505): LOW QUALITY PROTEIN: cysteinyl leukotriene receptor 2 [K04323]
cysltr2a (120494517): cysteinyl leukotriene receptor 2 [K04323]
cacna1ab (120480842): voltage-dependent calcium channel P/Q type alpha-1A [K04344]
cacna1aa (120490329): voltage-dependent calcium channel P/Q type alpha-1A [K04344]
prkacab (120460052): cAMP-dependent protein kinase catalytic subunit alpha [K04345; EC 2.7.11.11]
prkacbb (120461561): protein kinase, cAMP-dependent, catalytic, beta b isoform X1 [K04345; EC 2.7.11.11]
prkacba (120464256): protein kinase, cAMP-dependent, catalytic, beta a [K04345; EC 2.7.11.11]
120491168: cAMP-dependent protein kinase catalytic subunit alpha [K04345; EC 2.7.11.11]
ppp3cb (120460938): serine/threonine-protein phosphatase 2B catalytic subunit beta isoform isoform X1 [K04348; EC 3.1.3.16]
ppp3cca (120469428): protein phosphatase 3, catalytic subunit, gamma isozyme, a isoform X1 [K04348; EC 3.1.3.16]
120477651: serine/threonine-protein phosphatase 2B catalytic subunit alpha isoform isoform X1 [K04348; EC 3.1.3.16]
ppp3ccb (120482117): protein phosphatase 3, catalytic subunit, gamma isozyme, b isoform X1 [K04348; EC 3.1.3.16]
ppp3ca (120494675): serine/threonine-protein phosphatase 2B catalytic subunit alpha isoform [K04348; EC 3.1.3.16]
egf (120474329): epidermal growth factor [K04357]
fgf24 (120460631): fibroblast growth factor [K04358]
fgf5 (120461837): fibroblast growth factor [K04358]
fgf8b (120468843): fibroblast growth factor [K04358]
fgf10b (120469876): fibroblast growth factor [K04358]
fgf18a (120473201): fibroblast growth factor [K04358]
fgf20b (120474987): fibroblast growth factor [K04358]
fgf6b (120476661): fibroblast growth factor [K04358]
fgf8a (120479852): fibroblast growth factor [K04358]
fgf20a (120481171): fibroblast growth factor [K04358]
120481247: fibroblast growth factor [K04358]
fgf17 (120481364): fibroblast growth factor [K04358]
fgf18b (120481934): fibroblast growth factor [K04358]
fgf9 (120487006): fibroblast growth factor [K04358]
fgf7 (120487791): fibroblast growth factor [K04358]
fgf22 (120488674): fibroblast growth factor [K04358]
fgf10a (120490624): fibroblast growth factor [K04358]
fgf3 (120492745): fibroblast growth factor [K04358]
120492746: fibroblast growth factor [K04358]
fgf4 (120492748): fibroblast growth factor [K04358]
fgf16 (120494802): fibroblast growth factor [K04358]
fgf6a (120495520): fibroblast growth factor [K04358]
pdgfab (120473118): platelet-derived growth factor subunit A [K04359]
pdgfbb (120489992): platelet-derived growth factor subunit A [K04359]
pdgfaa (120495257): platelet-derived growth factor subunit A [K04359]
ntrk2b (120472250): neurotrophic tyrosine kinase receptor type 2 [K04360; EC 2.7.10.1]
ntrk2a (120481295): neurotrophic tyrosine kinase receptor type 2 [K04360; EC 2.7.10.1]
egfra (120463339): epidermal growth factor receptor-like isoform X1 [K04361; EC 2.7.10.1]
120488261: epidermal growth factor receptor-like [K04361; EC 2.7.10.1]
120481189: fibroblast growth factor receptor 1-A isoform X1 [K04362; EC 2.7.10.1]
fgfr1b (120482211): fibroblast growth factor receptor 1-A-like [K04362; EC 2.7.10.1]
pdgfra (120493762): platelet-derived growth factor receptor alpha [K04363; EC 2.7.10.1]
nfatc1 (120483336): nuclear factor of activated T-cells, cytoplasmic 1 [K04446]
camk2b1 (120469297): calcium/calmodulin-dependent protein kinase (CaM kinase) II beta 1 isoform X1 [K04515; EC 2.7.11.17]
camk2a (120473635): calcium/calmodulin-dependent protein kinase type II subunit alpha isoform X1 [K04515; EC 2.7.11.17]
camk2g1 (120474700): calcium/calmodulin-dependent protein kinase (CaM kinase) II gamma 1 isoform X1 [K04515; EC 2.7.11.17]
camk2g2 (120480055): calcium/calmodulin-dependent protein kinase type II subunit gamma isoform X1 [K04515; EC 2.7.11.17]
camk2d2 (120481208): calcium/calmodulin-dependent protein kinase type II delta 2 chain isoform X1 [K04515; EC 2.7.11.17]
camk2b2 (120482314): calcium/calmodulin-dependent protein kinase type II delta chain isoform X1 [K04515; EC 2.7.11.17]
camk2d1 (120492648): calcium/calmodulin-dependent protein kinase type II delta 1 chain isoform X1 [K04515; EC 2.7.11.17]
grm1b (120480202): metabotropic glutamate receptor 1b isoform X1 [K04603]
grm1a (120494051): metabotropic glutamate receptor 1 isoform X1 [K04603]
grm5b (120470716): metabotropic glutamate receptor 5b [K04604]
grm5a (120476443): glutamate receptor, metabotropic 5a [K04604]
gnas (120493731): guanine nucleotide-binding protein G(s) subunit alpha isoform X1 [K04632]
gnal (120482774): guanine nucleotide-binding protein G(olf) subunit alpha-like isoform X1 [K04633]
gnal2 (120488089): guanine nucleotide binding protein (G protein), alpha activating activity polypeptide, olfactory type 2 isoform X1 [K04633]
gnaq (120472260): guanine nucleotide-binding protein G(q) subunit alpha [K04634]
gna11b (120487915): guanine nucleotide-binding protein subunit alpha-11b [K04635]
gna11a (120495270): guanine nucleotide-binding protein subunit alpha-11a isoform X1 [K04635]
gna14 (120472057): guanine nucleotide-binding protein subunit alpha-14 [K04636]
gna14a (120481321): guanine nucleotide-binding protein subunit alpha-14 [K04636]
120495409: guanine nucleotide-binding protein subunit alpha-11-like isoform X1 [K04637]
sphk1 (120476262): sphingosine kinase [K04718; EC 2.7.1.91]
sphk2 (120484394): sphingosine kinase [K04718; EC 2.7.1.91]
120460396: neuronal acetylcholine receptor subunit alpha-7 isoform X1 [K04809]
chrna11 (120483659): cholinergic receptor, nicotinic, alpha 11 isoform X1 [K04809]
chrna7a (120492587): neuronal acetylcholine receptor subunit alpha-7a [K04809]
chrna8 (120494046): neuronal acetylcholine receptor subunit alpha-7 isoform X1 [K04809]
cacna1ba (120469790): voltage-dependent calcium channel N type alpha-1B [K04849]
cacna1bb (120490806): voltage-dependent calcium channel N type alpha-1B [K04849]
cacna1c (120476944): voltage-dependent calcium channel L type alpha-1C [K04850]
cacna1da (120480507): voltage-dependent calcium channel L type alpha-1D [K04851]
cacna1db (120481259): voltage-dependent calcium channel L type alpha-1D [K04851]
cacna1ea (120472752): voltage-dependent R-type calcium channel subunit alpha-1E isoform X1 [K04852]
cacna1fb (120469151): voltage-dependent calcium channel L type alpha-1F [K04853]
cacna1fa (120473866): voltage-dependent calcium channel L type alpha-1F [K04853]
cacna1g (120474546): voltage-dependent calcium channel T type alpha-1G [K04854]
cacna1ha (120489597): voltage-dependent calcium channel T type alpha-1H [K04855]
cacna1ib (120467949): voltage-dependent calcium channel T type alpha-1I [K04856]
cacna1ia (120489798): voltage-dependent calcium channel T type alpha-1I [K04856]
cacna1sb (120483504): voltage-dependent calcium channel L type alpha-1S [K04857]
cacna1sa (120486533): voltage-dependent calcium channel L type alpha-1S [K04857]
itpr1b (120480404): inositol 1,4,5-trisphosphate receptor type 1 isoform X1 [K04958]
itpr1a (120491693): inositol 1,4,5-trisphosphate receptor type 1 [K04958]
itpr2 (120462004): inositol 1,4,5-triphosphate receptor type 2 [K04959]
itpr3 (120485173): inositol 1,4,5-trisphosphate receptor type 3-like isoform X1 [K04960]
ryr1a (120482698): LOW QUALITY PROTEIN: ryanodine receptor 1 [K04961]
ryr1b (120487887): ryanodine receptor 1b [K04961]
ryr2b (120478694): ryanodine receptor 2 [K04962]
ryr2a (120487379): ryanodine receptor 2 [K04962]
120477680: ryanodine receptor 3 isoform X1 [K04963]
ryr3 (120492983): ryanodine receptor 3-like [K04963]
mcoln1b (120481506): mucolipin 1 [K04992]
mcoln1a (120490095): mucolipin 1 [K04992]
mcoln3b (120463762): mucolipin 3 [K04994]
120477293: mucolipin 3 [K04994]
mcoln3a (120481065): mucolipin 3 [K04994]
erbb2 (120467144): receptor tyrosine-protein kinase erbB-2 [K05083; EC 2.7.10.1]
erbb3b (120463456): receptor tyrosine-protein kinase erbB-3 [K05084; EC 2.7.10.1]
erbb3a (120491532): receptor tyrosine-protein kinase erbB-3 [K05084; EC 2.7.10.1]
120491684: receptor tyrosine-protein kinase erbB-3 [K05084; EC 2.7.10.1]
si:ch73-383l1.1 (120460532): receptor tyrosine-protein kinase erbB-4 [K05085; EC 2.7.10.1]
erbb4a (120460557): receptor tyrosine-protein kinase erbB-4 [K05085; EC 2.7.10.1]
erbb4b (120461608): receptor tyrosine-protein kinase erbB-4 [K05085; EC 2.7.10.1]
pdgfrb (120473205): platelet-derived growth factor receptor beta [K05089; EC 2.7.10.1]
fgfr2 (120479337): fibroblast growth factor receptor 2 isoform X1 [K05093; EC 2.7.10.1]
fgfr3 (120479581): LOW QUALITY PROTEIN: fibroblast growth factor receptor 3 [K05094; EC 2.7.10.1]
fgfr4 (120484884): fibroblast growth factor receptor 4 [K05095; EC 2.7.10.1]
kdrl (120474404): FMS-like tyrosine kinase 1 [K05096; EC 2.7.10.1]
flt1 (120476081): FMS-like tyrosine kinase 1 [K05096; EC 2.7.10.1]
flt4 (120464355): FMS-like tyrosine kinase 4 [K05097; EC 2.7.10.1]
kdr (120494056): kinase insert domain protein receptor [K05098; EC 2.7.10.1]
met (120458971): hepatocyte growth factor receptor isoform X1 [K05099; EC 2.7.10.1]
mst1rb (120480503): macrophage-stimulating 1 receptor [K05100; EC 2.7.10.1]
mst1ra (120491577): macrophage-stimulating 1 receptor [K05100; EC 2.7.10.1]
ntrk3a (120460245): neurotrophic tyrosine kinase, receptor type 3 [K05101; EC 2.7.10.1]
ntrk3b (120469785): neurotrophic tyrosine kinase, receptor type 3 [K05101; EC 2.7.10.1]
ret (120473231): proto-oncogene tyrosine-protein kinase Ret [K05126; EC 2.7.10.1]
grin1b (120469655): glutamate receptor ionotropic, NMDA 1b isoform X1 [K05208]
grin1a (120490648): glutamate receptor ionotropic, NMDA 1a isoform X1 [K05208]
grin2ab (120463408): glutamate receptor ionotropic, NMDA 2A [K05209]
grin2aa (120489716): glutamate receptor ionotropic, NMDA 2A [K05209]
grin2ba (120468295): glutamate receptor ionotropic, NMDA 2B isoform X1 [K05210]
grin2bb (120489984): glutamate receptor, ionotropic, N-methyl D-aspartate 2B, genome duplicate b isoform X1 [K05210]
grin2cb (120474629): glutamate receptor ionotropic, NMDA 2C [K05211]
grin2ca (120490091): glutamate receptor, ionotropic, N-methyl D-aspartate 2Ca [K05211]
grin2da (120463476): glutamate receptor ionotropic, NMDA 2D [K05212]
grin2db (120484401): glutamate receptor ionotropic, NMDA 2D [K05212]
grin3a (120481878): glutamate receptor ionotropic, NMDA 3A [K05213]
grin3bb (120467153): glutamate receptor ionotropic, NMDA 3B [K05214]
grin3ba (120483251): glutamate receptor ionotropic, NMDA 3B [K05214]
p2rx1 (120481524): P2X purinoceptor 1 isoform X1 [K05215]
p2rx2 (120470048): P2X purinoceptor 2 [K05216]
p2rx3a (120460940): P2X purinoceptor 3a isoform X1 [K05217]
p2rx3b (120491851): P2X purinoceptor 3b isoform X1 [K05217]
p2rx4b (120484532): P2X purinoceptor 4b [K05218]
p2rx4a (120490744): P2X purinoceptor 4a [K05218]
p2rx5 (120461664): P2X purinoceptor 5 isoform X1 [K05219]
p2rx8 (120478595): purinergic receptor P2X, ligand-gated ion channel, 8 [K05219]
p2rx7 (120484525): LOW QUALITY PROTEIN: P2X purinoceptor 7 [K05220]
vegfaa (120462655): vascular endothelial growth factor A [K05448]
vegfab (120476656): vascular endothelial growth factor A [K05448]
pdgfd (120470677): platelet derived growth factor C/D [K05450]
pdgfc (120474339): platelet derived growth factor C/D [K05450]
gdnfa (120483269): glial cell derived neurotrophic factor [K05452]
gdnfb (120488430): glial cell derived neurotrophic factor [K05452]
hgfb (120462047): hepatocyte growth factor [K05460]
hgfa (120476523): hepatocyte growth factor [K05460]
drd5a (120465257): D(1B) dopamine receptor [K05840]
120469091: D(1C) dopamine receptor [K05840]
drd7 (120469544): dopamine receptor D7 [K05840]
drd6b (120474465): D(5)-like dopamine receptor [K05840]
120481363: D(1) dopamine receptor [K05840]
slc8a2a (120461818): sodium\/calcium exchanger 2a isoform X1 [K05849]
slc8a3 (120467871): sodium\/calcium exchanger 3 isoform X1 [K05849]
slc8a4b (120477754): solute carrier family 8 member 4b [K05849]
slc8a1b (120477806): sodium\/calcium exchanger 1b isoform X1 [K05849]
slc8a1a (120480780): sodium\/calcium exchanger 1a isoform X1 [K05849]
slc8a2b (120483695): sodium\/calcium exchanger 2b isoform X1 [K05849]
slc8a4a (120494604): solute carrier family 8 member 4a [K05849]
atp2b1b (120459716): P-type Ca2+ transporter type 2B [K05850; EC 7.2.2.10]
120460593: P-type Ca2+ transporter type 2B [K05850; EC 7.2.2.10]
atp2b2 (120460745): P-type Ca2+ transporter type 2B [K05850; EC 7.2.2.10]
atp2b3b (120463113): P-type Ca2+ transporter type 2B [K05850; EC 7.2.2.10]
atp2b3a (120474009): P-type Ca2+ transporter type 2B [K05850; EC 7.2.2.10]
atp2b1a (120477066): P-type Ca2+ transporter type 2B [K05850; EC 7.2.2.10]
atp2b4 (120495379): P-type Ca2+ transporter type 2B [K05850; EC 7.2.2.10]
pln2 (120479570): cardiac phospholamban-like [K05852]
pln1 (120493579): cardiac phospholamban [K05852]
atp2a2a (120474521): P-type Ca2+ transporter type 2A [K05853; EC 7.2.2.10]
atp2a3 (120481514): P-type Ca2+ transporter type 2A [K05853; EC 7.2.2.10]
atp2a1 (120489492): P-type Ca2+ transporter type 2A [K05853; EC 7.2.2.10]
atp2a2b (120490677): P-type Ca2+ transporter type 2A [K05853; EC 7.2.2.10]
si:dkey-28b4.8 (120491817): P-type Ca2+ transporter type 2A [K05853; EC 7.2.2.10]
atp2a1l (120492880): P-type Ca2+ transporter type 2A [K05853; EC 7.2.2.10]
plcd4b (120461531): 1-phosphatidylinositol 4,5-bisphosphate phosphodiesterase delta-4 isoform X1 [K05857; EC 3.1.4.11]
plcd1a (120476032): 1-phosphatidylinositol 4,5-bisphosphate phosphodiesterase delta-1a isoform X1 [K05857; EC 3.1.4.11]
plcd1b (120483003): 1-phosphatidylinositol 4,5-bisphosphate phosphodiesterase delta-1b isoform X1 [K05857; EC 3.1.4.11]
plcd4a (120486772): 1-phosphatidylinositol 4,5-bisphosphate phosphodiesterase delta-4 [K05857; EC 3.1.4.11]
plcd3a (120490050): 1-phosphatidylinositol 4,5-bisphosphate phosphodiesterase delta-3-A [K05857; EC 3.1.4.11]
plcd3b (120492871): 1-phosphatidylinositol 4,5-bisphosphate phosphodiesterase delta-3-A isoform X1 [K05857; EC 3.1.4.11]
plcb2 (120473275): 1-phosphatidylinositol 4,5-bisphosphate phosphodiesterase beta-2 isoform X1 [K05858; EC 3.1.4.11]
plcb3 (120477635): 1-phosphatidylinositol 4,5-bisphosphate phosphodiesterase beta-3 isoform X1 [K05858; EC 3.1.4.11]
plcb1l (120487906): 1-phosphatidylinositol 4,5-bisphosphate phosphodiesterase beta-1 isoform X1 [K05858; EC 3.1.4.11]
plcb1 (120492791): 1-phosphatidylinositol 4,5-bisphosphate phosphodiesterase beta-1-like [K05858; EC 3.1.4.11]
plcb4a (120492792): 1-phosphatidylinositol 4,5-bisphosphate phosphodiesterase beta-4 isoform X1 [K05858; EC 3.1.4.11]
plcg2 (120462011): 1-phosphatidylinositol 4,5-bisphosphate phosphodiesterase gamma-2 isoform X1 [K05859; EC 3.1.4.11]
plce1 (120474457): 1-phosphatidylinositol 4,5-bisphosphate phosphodiesterase epsilon-1 isoform X1 [K05860; EC 3.1.4.11]
vdac1 (120473681): voltage-dependent anion channel protein 1 [K05862]
si:dkey-251i10.1 (120471746): ADP\/ATP translocase 3 [K05863]
slc25a5 (120474428): ADP\/ATP translocase 2 [K05863]
slc25a6 (120489390): ADP\/ATP translocase 3 [K05863]
slc25a4 (120493102): ADP\/ATP translocase 1 [K05863]
tnnc1b (120463045): troponin C type 1b (slow) [K05865]
tnnc1a (120479045): troponin C type 1a (slow) isoform X1 [K05865]
camk4 (120472259): calcium/calmodulin-dependent protein kinase IV [K05869; EC 2.7.11.17]
si:ch73-60h1.1 (120481468): calcium/calmodulin-dependent protein kinase IV [K05869; EC 2.7.11.17]
ptk2bb (120470523): focal adhesion kinase 2 [K05871; EC 2.7.10.2]
ptk2ba (120480831): focal adhesion kinase 2 [K05871; EC 2.7.10.2]
ppp3r1b (120489613): calcineurin subunit B type 1b [K06268]
ppp3r1a (120492363): calcineurin subunit B type 1 [K06268]
phka1a (120477279): phosphorylase kinase alpha/beta subunit [K07190]
120477280: phosphorylase kinase alpha/beta subunit [K07190]
phka2 (120480630): phosphorylase b kinase regulatory subunit alpha, liver isoform isoform X1 [K07190]
phkb (120494231): phosphorylase b kinase regulatory subunit beta isoform X1 [K07190]
adcy1b (120461652): adenylate cyclase 1 [K08041; EC 4.6.1.1]
adcy1a (120493956): adenylate cyclase 1 [K08041; EC 4.6.1.1]
adcy2b (120485252): adenylate cyclase 2 [K08042; EC 4.6.1.1]
adcy2a (120495022): adenylate cyclase 2 [K08042; EC 4.6.1.1]
120460244: adenylate cyclase 3 [K08043; EC 4.6.1.1]
adcy3a (120462680): adenylate cyclase 3 [K08043; EC 4.6.1.1]
adcy7 (120468737): adenylate cyclase 7 [K08047; EC 4.6.1.1]
si:ch211-132f19.7 (120481867): adenylate cyclase 8 [K08048; EC 4.6.1.1]
si:dkey-206f10.1 (120494248): adenylate cyclase 8 [K08048; EC 4.6.1.1]
adcy8 (120495233): adenylate cyclase 8 [K08048; EC 4.6.1.1]
adcy9b (120489506): adenylate cyclase 9 [K08049; EC 4.6.1.1]
adcy9a (120495239): adenylate cyclase 9 [K08049; EC 4.6.1.1]
tgfa (120491630): transforming growth factor, alpha [K08774]
camk1a (120459781): calcium/calmodulin-dependent protein kinase I [K08794; EC 2.7.11.17]
camk1gb (120462997): calcium/calmodulin-dependent protein kinase I [K08794; EC 2.7.11.17]
camk1b (120467760): calcium/calmodulin-dependent protein kinase I [K08794; EC 2.7.11.17]
camk1db (120475354): calcium/calmodulin-dependent protein kinase I [K08794; EC 2.7.11.17]
camk1da (120476614): calcium/calmodulin-dependent protein kinase I [K08794; EC 2.7.11.17]
camk1ga (120486257): calcium/calmodulin-dependent protein kinase I [K08794; EC 2.7.11.17]
ppifb (120462075): peptidyl-prolyl isomerase F (cyclophilin D) [K09565; EC 5.2.1.8]
ppifa (120479296): peptidyl-prolyl isomerase F (cyclophilin D) [K09565; EC 5.2.1.8]
tnnc2.1 (120462851): troponin C, skeletal muscle [K12042]
tnnc2.2 (120462852): troponin C, skeletal muscle [K12042]
nos1 (120470411): nitric-oxide synthase, brain [K13240; EC 1.14.13.39]
nos2a (120461686): nitric-oxide synthase, inducible [K13241; EC 1.14.13.39]
nos2b (120473191): nitric-oxide synthase, inducible [K13241; EC 1.14.13.39]
pde1a (120487221): calcium/calmodulin-dependent 3',5'-cyclic nucleotide phosphodiesterase [K13755; EC 3.1.4.17]
pde1ca (120488273): calcium/calmodulin-dependent 3',5'-cyclic nucleotide phosphodiesterase [K13755; EC 3.1.4.17]
tpcn2 (120492695): two pore calcium channel protein 2 [K14077]
120462038: voltage-dependent anion channel protein 2 [K15040]
vdac2 (120479649): voltage-dependent anion channel protein 2 [K15040]
zgc:56235 (120482883): voltage-dependent anion channel protein 3 [K15041]
vdac3 (120489072): voltage-dependent anion channel protein 3 [K15041]
tfeb (120480389): transcription factor EB isoform X1 [K15590]
orai1a (120473578): calcium release-activated calcium channel protein 1 [K16056]
orai1b (120474224): calcium release-activated calcium channel protein 1 [K16056]
orai2 (120471766): protein orai-2 isoform X1 [K16057]
stim1a (120478637): stromal interaction molecule 1a isoform X1 [K16059]
stim1b (120494657): stromal interaction molecule 1b isoform X1 [K16059]
tpcn1 (120469706): two pore calcium channel protein 1 [K16896]
nfatc2a (120463508): nuclear factor of activated T-cells, cytoplasmic 2 [K17332]
nfatc2b (120493931): nuclear factor of activated T-cells, cytoplasmic 2 [K17332]
nfatc3b (120468053): nuclear factor of activated T-cells, cytoplasmic 3 isoform X1 [K17333]
nfatc3a (120491001): nuclear factor of activated T-cells, cytoplasmic 3 [K17333]
nfatc4 (120464931): nuclear factor of activated T-cells, cytoplasmic 4 [K17334]
pdgfba (120495376): platelet-derived growth factor subunit B [K17386]
stim2b (120477618): stromal interaction molecule 2 [K18196]
stim2a (120481401): stromal interaction molecule 2 isoform X1 [K18196]
fgf1a (120460648): fibroblast growth factor 1 [K18496]
fgf1b (120461945): fibroblast growth factor 1 [K18496]
fgf2 (120465410): fibroblast growth factor 2 [K18497]
prkcba (120462903): protein kinase C, beta a isoform X1 [K19662; EC 2.7.11.13]
prkcbb (120489096): protein kinase C beta type isoform X1 [K19662; EC 2.7.11.13]
prkcg (120484709): protein kinase C alpha type [K19663; EC 2.7.11.13]
mcu (120480315): calcium uniporter protein, mitochondrial [K20858]
fgf23 (120476654): fibroblast growth factor 23 [K22428]
120495539: fibroblast growth factor 23 [K22428]
fgf21 (120489463): fibroblast growth factor 21 [K22429]
fgf19 (120492747): fibroblast growth factor 19 [K22603]
sln (120478259): sarcolipin [K22642]
mst1 (120493612): hepatocyte growth factor-like protein [K23441]
casq2 (120463773): calsequestrin 2 [K23445]
120473606: calsequestrin 2 [K23445]
trdn (120493349): triadin [K23449]
120469475: sarcoplasmic reticulum histidine-rich calcium-binding protein [K23450]
casq1b (120463517): calsequestrin 1 [K23468]
casq1a (120465165): calsequestrin 1 [K23468]
